Glycogen biosynthesis in Eggerthia catenaformis OT 569 = DSM 20559

Class: Glycan biosynthesis. Proteins placed by automatic annotation (unreviewed entries).

Member: glucose-1-phosphate adenylyltransferase (EC 2.7.7.27). Genes: glgC (HMPREF9943_01366, M2Q0I3)
  alpha-D-glucose 1-phosphate + ATP + H(+) = ADP-alpha-D-glucose + diphosphate [RHEA:12120]
Member: starch synthase (EC 2.4.1.21). Genes: glgA (HMPREF9943_01368, M2P7Y9), glgA (HMPREF9943_01041, M2P8P2)
  [(1->4)-alpha-D-glucosyl](n) + ADP-alpha-D-glucose = [(1->4)-alpha-D-glucosyl](n+1) + ADP + H(+) [RHEA:18189]
Other members. Genes: HMPREF9943_00533 (M2P9X1), HMPREF9943_01244 (M2PLS6)
